GMP biosynthesis in Gordonia namibiensis NBRC 108229

Class: Purine metabolism. Proteins placed by automatic annotation (unreviewed entries).

Sub-pathway: GMP from XMP (L-Gln route)
Step 1 of 1: GMP synthase (glutamine-hydrolyzing) (EC 6.3.5.2). Genes: guaA (GONAM_10_02050, K6XLL3)
  XMP + L-glutamine + ATP + H2O = GMP + L-glutamate + AMP + diphosphate + 2 H(+) [RHEA:11680]
